RNA processing > RNA modification > acetylation > adaptor protein
Magnolia biondii, MapMan bin assignment (PLAZA 5.0)

Identifier: 16.5.9.2
Parent bin: RNA processing > RNA modification > acetylation

Genes assigned to this bin (1):
- MBI13_g04769_MAGBIO
